One subsystem of EMBL GEMs Carnimonas nigrificans ATCC BAA 78, a genome-scale metabolic model of Carnimonas nigrificans ATCC BAA 78: 8 reactions and 3 genes.
The model file names no subsystems; reactions are grouped by the subsystem or pathway that their identifiers have in BiGG, VMH, KEGG or MetaCyc, so a group may be only a fragment of its pathway.

reaction | equation | compartment | EC | gene rule | PMID
FMN dependent monooxygenase  ethanesulfonate | O2 + Ethanesulfonate + Flavin mononucleotide reduced => Acetaldehyde + FMN + H+ + H2O + Sulfite | cytosol | - | WP_025733446.1 | -
Sulfite reductase  NADPH2 | 4 H+ + 3 Nicotinamide adenine dinucleotide phosphate - reduced + Sulfite => 3 H2O + Hydrogen sulfide + 3 Nicotinamide adenine dinucleotide phosphate | cytosol | 1.8.1.2 | WP_025733946.1 or WP_025733947.1 | -
FmnRD dependent monooxygenase  methanesulfonate | Methanesulfonate + O2 + Flavin mononucleotide reduced => Formaldehyde + FMN + H+ + H2O + Sulfite | cytosol | - | WP_025733446.1 | -
FMN dependent monooxygenase  butanesulfonate | O2 + Butanesulfonate + Flavin mononucleotide reduced => Butanal + FMN + H+ + H2O + Sulfite | cytosol | - | WP_025733446.1 | -
FMN dependent monooxygenase  hexanesulfonate | O2 + Flavin mononucleotide reduced + Hexanesulfonate => FMN + H+ + H2O + Sulfite + Hexanal | cytosol | - | WP_025733446.1 | -
FMN dependent monooxygenase  taurine | O2 + Taurine + Flavin mononucleotide reduced => FMN + H+ + H2O + Sulfite + Aminoacetaldehyde | cytosol | - | WP_025733446.1 | -
FMN dependent monooxygenase  sulfoacetate | O2 + Flavin mononucleotide reduced + Sulfoacetate => FMN + Glyoxylate + H+ + H2O + Sulfite | cytosol | - | WP_025733446.1 | -
FMN dependent monooxygenase  isethionate | O2 + Flavin mononucleotide reduced + Isethionate => FMN + Glycolaldehyde + H+ + H2O + Sulfite | cytosol | - | WP_025733446.1 | -

Genes: WP_025733446.1, WP_025733946.1, WP_025733947.1

Subsystem: Phosphate and sulfur